Organism: Arachis duranensis. Proteins placed by automatic annotation (unreviewed entries).

Other members. Genes: LOC107485540 (A0A6P4D9V7)

Pathway: phospholipid metabolism (lipid metabolism) in Arachis duranensis.
